Organism: Pelotomaculum schinkii. Proteins placed by automatic annotation (unreviewed entries).

Member: glycine hydroxymethyltransferase (EC 2.1.2.1). Genes: glyA (Psch_03947, A0A4Y7R671)
  (6R)-5,10-methylene-5,6,7,8-tetrahydrofolate + glycine + H2O = (6S)-5,6,7,8-tetrahydrofolate + L-serine [RHEA:15481]
Member: methylenetetrahydrofolate reductase (NADH) (EC 1.5.1.54); methylenetetrahydrofolate reductase [NAD(P)H] (EC 1.5.1.20). Genes: yitJ (Psch_01217, A0A4Y7RG41)
  (6S)-5-methyl-5,6,7,8-tetrahydrofolate + NAD(+) = (6R)-5,10-methylene-5,6,7,8-tetrahydrofolate + NADH + H(+) [RHEA:19821]
Member: formate--tetrahydrofolate ligase (EC 6.3.4.3). Genes: fhs (Psch_01220, A0A4Y7RF85)
  (6S)-5,6,7,8-tetrahydrofolate + formate + ATP = (6R)-10-formyltetrahydrofolate + ADP + phosphate [RHEA:20221]
Member: methylenetetrahydrofolate dehydrogenase (NADP(+)) (EC 1.5.1.5); methenyltetrahydrofolate cyclohydrolase (EC 3.5.4.9). Genes: folD (Psch_01216, A0A4Y7RFW2)
  (6R)-5,10-methylene-5,6,7,8-tetrahydrofolate + NADP(+) = (6R)-5,10-methenyltetrahydrofolate + NADPH [RHEA:22812]
  (6R)-5,10-methenyltetrahydrofolate + H2O = (6R)-10-formyltetrahydrofolate + H(+) [RHEA:23700]

Pathway: tetrahydrofolate interconversion (one-carbon metabolism) in Pelotomaculum schinkii.
